Vesicle trafficking > post-Golgi trafficking > vesicle tethering > HOPS/CORVET tethering complexes > component VPS16/VCL1
Helianthus annuus, MapMan bin assignment (PLAZA 5.0)

Identifier: 22.3.4.9.2
Parent bin: Vesicle trafficking > post-Golgi trafficking > vesicle tethering > HOPS/CORVET tethering complexes

Genes assigned to this bin (2):
- HanXRQChr13g0387771
- HanXRQChr13g0403751
